resveratrol biosynthesis

Organism: Zea mays CML322
Source: MaizeGDB_E2P2_CML322 E2P2 pathway table (computationally predicted pathway/genome database)

Identifier: PWY-84
Pathway class: Stilbene Biosynthesis; Stilbene Phytoalexin Biosynthesis
Linked pathways: (E)-4-coumaroyl-CoA -> phenylpropanoid biosynthesis
Evidence in the reference record: computational

Summary (from the reference record of this pathway):
General background: Resveratrol (3,5,4'-trihydroxystilbene) is the major polyphenol produced in a restricted number of plant genera with Vitis, Arachis and Pinus as the prime representatives where it is formed as a general response to biotic and abiotic stress. Resveratrol has been recognized as a stilbene-type phytoalexin [PMID 8421520] [PMID 9127691] and represents a parent compound of a family of molecules such as glucosides (e.g. piceid) [PMID 12697026], methylated derivatives (e.g. pterostilbene) and oligomers (α-viniferin, ε-viniferin) [PMID 10552833] with some of them expressing a higher fungicide toxicity than resveratrol itself. The enzyme, stilbene synthase (STS), catalyzing the formation of either resveratrol from p-coumaryl-CoA and/or pinosylvin (pinosylvin metabolism) from cinnamoyl-CoA belongs to the plant specific polyketide synthases and is closely related to the chalcone synthase(s) (CHS) [PMID 2033084] [PMID 8083886]. However, and although both enzymes use the same condensation mechanism up to the tetraketide intermediate the ring closure is different leading to resveratrol via a aldol-type cyclization and decarboxylation (STS) and to naringenin chalcone by means of a Claisen-type cyclization (CHS) [PMID 11432743]. While chalcone synthase is present in most higher plants stilbene synthase has a much more resticted distribution in the plant kingdom. It has been demonstrated that CHS and STS share a high similarity on the DNA and protein level [PMID 2450022] and that the enzyme(s) activity and specificity can be altered by just a few changes on the nucleotide level [PMID 2200709] [PMID 2033084] [PMID 1400374] [PMID 8083886]. Stilbenes have been shown to possess a number of attributes that makes them a desirable compound class for genetic engineering. The introduction of stilbene synthase to plant species devoid of this enzymes leads to the formation of resveratrol [PMID 2103451] and its 3-O-glucosid (piceid) [PMID 8421520], at the same time diminishing the content of the antinutritive sinapate esters in Brassica napus [PMID 16160820] (sinapate ester biosynthesis) or enhancing the tolerance against the grapevine mold Botrytis cinera [PMID 11432907]. The often observed glucosylation of resveratrol has been discussed as protective measure to prevent molecules from enzymic oxidation and therefore extending the half-life of these compounds in the cell [PMID 12697026]. The increase or introduction of resveratrol and its derivatives in plants is highly beneficial for the human diet since stilbenes have been demonstrated to have cardioprotective effects and anticancer properties [PMID 15517885] [PMID 9127691]. About the pathway: Resveratrol is synthesized from p-coumaroyl-CoA and 3 molecules of malonyl-CoA. The enzyme stilbene (or resveratrol) synthase is not very specific and can also accept other CoA esters, aliphatic as well as aromatic ones as primers for poylyketide synthesis including substrates not being present in plants [PMID 12620343] [PMID 11432743]. It is therefore considered as one of the major generators of carbon skeleton diversity in natural products. A common observation for this type of reactions is the occurrence of derailment products such as bis-noryangonin and p-coumaroyltriacetic acid lactone. The formation of bis-noryangonin has been detected in most stilbene synthase catalyzed reactions [PMID 12620343] [PMID 11432743] and has been described as an artificial bye-product of the chalcone/stilbene synthase reaction after the addition of 2 malonyl-CoA [PMID 1155951]. However, the enzyme responsible for the catalysis of bisnoryangonin, i.e. styrylpyrone synthase has been partially purified from Equisetum arvense and demonstrated to be different from chalcone oder stilbene synthase. The enzyme also accepts with lower efficiency caffeoyl-CoA which leads to the formation of hispidin (hispidin) representing another styrylpyrone detected in this more primitive gametophyte. The formation of p-coumaroyltriacetic acid lactone is catalyzed by a novel enzyme distinct from stilbene synthase [PMID 10469148]. The enzyme converts p-coumaryl-CoA and 3 molecules of malonyl-CoA to a novel pyrone, a linear tetraketide which has been elongated but not cyclized, i.e. p-coumaroyltriacetate. The final cyclization to p-coumaryltriacetic acid lactone occurs spontaneously.

Steps:
1. 2 H+ + (E)-4-coumaroyl-CoA + H2O + 3 malonyl-CoA => 4 coenzyme A + 3 CO2 + p-coumaroyltriacetate (EC 2.3.1; RXN-7577)
   no enzyme is linked to this step in the database
2. H+ + (E)-4-coumaroyl-CoA + 2 malonyl-CoA => bis-noryangonin + 3 coenzyme A + 2 CO2 (EC 2.3.1; RXN-7575)
   no enzyme is linked to this step in the database
3. 3 H+ + (E)-4-coumaroyl-CoA + 3 malonyl-CoA => trans-resveratrol + 4 coenzyme A + 4 CO2 (EC 2.3.1.95; RXN-87)
   enzyme: trihydroxystilbene synthase, encoded by Zm00025ab205540
4. p-coumaroyltriacetate => p-coumaroyltriacetic acid lactone + H2O (RXN-7578; spontaneous)
   follows step 1

Genes (1): Zm00025ab205540
